Organism: Pseudomonas deceptionensis. Proteins placed by automatic annotation (unreviewed entries).

Sub-pathway: D-ribose 5-phosphate from beta-D-ribopyranose
Step 1 of 2: D-ribose pyranase (EC 5.4.99.62). Genes: rbsD (SAMN04489800_3858, A0A0J6GC21)
  beta-D-ribopyranose = beta-D-ribofuranose [RHEA:25432]
Step 2 of 2: ribokinase (EC 2.7.1.15). Genes: rbsK (SAMN04489800_3859, A0A0J6GBB4)
  D-ribose + ATP = D-ribose 5-phosphate + ADP + H(+) [RHEA:13697]

Pathway: D-ribose degradation (carbohydrate metabolism) in Pseudomonas deceptionensis.
